Proline degradation in Sedimentibacter zth1

Genome GCF_017352195.1 (Tissierellia); 1 of 2 orthologous groups present.

- AdhE, Succinate-semialdehyde dehydrogenase (COG1012; EC 1.2.1.16): JYG23_RS06255 (WP_207237630.1, 541 aa), JYG23_RS12695 (WP_207236037.1, 457 aa), JYG23_RS13215 (WP_207236151.1, 508 aa), JYG23_RS13270 (WP_207236162.1, 530 aa)
  (1) succinate semialdehyde + NADP(+) + H2O = succinate + NADPH + 2 H(+). (2) succinate semialdehyde + NAD(+) + H2O = succinate + NADH + 2 H(+)
Not found in this genome: PutA (COG0506)
